# Oropetium_20150105_24241 targets

Organism: Oropetium thomaeum
Source: PlantRegMap
Method: promoter scan with the factor's binding motif, no further support

Genes with the motif in their promoter (142):
Oropetium_20150105_09840, Oropetium_20150105_12297, Oropetium_20150105_23132, Oropetium_20150105_09094, Oropetium_20150105_13473, Oropetium_20150105_25380, Oropetium_20150105_06907, Oropetium_20150105_24505, Oropetium_20150105_19331, Oropetium_20150105_05952, Oropetium_20150105_09519, Oropetium_20150105_04612, Oropetium_20150105_22402, Oropetium_20150105_10869, Oropetium_20150105_26239, Oropetium_20150105_03550, Oropetium_20150105_18855, Oropetium_20150105_20704, Oropetium_20150105_07624, Oropetium_20150105_13251, Oropetium_20150105_03116, Oropetium_20150105_27358, Oropetium_20150105_23062, Oropetium_20150105_19663, Oropetium_20150105_14612,
Oropetium_20150105_04655, Oropetium_20150105_01094, Oropetium_20150105_13437, Oropetium_20150105_27349, Oropetium_20150105_12069, Oropetium_20150105_12533, Oropetium_20150105_02442, Oropetium_20150105_22422, Oropetium_20150105_03463, Oropetium_20150105_14794, Oropetium_20150105_16843, Oropetium_20150105_02688, Oropetium_20150105_02595, Oropetium_20150105_10411, Oropetium_20150105_27602, Oropetium_20150105_16542, Oropetium_20150105_26831, Oropetium_20150105_19909, Oropetium_20150105_00750, Oropetium_20150105_08643, Oropetium_20150105_24042, Oropetium_20150105_11215, Oropetium_20150105_06339, Oropetium_20150105_17707, Oropetium_20150105_03030,
Oropetium_20150105_24595, Oropetium_20150105_13067, Oropetium_20150105_19446, Oropetium_20150105_26071, Oropetium_20150105_09581, Oropetium_20150105_10056, Oropetium_20150105_11493, Oropetium_20150105_26511, Oropetium_20150105_04134, Oropetium_20150105_14695, Oropetium_20150105_11273, Oropetium_20150105_17638, Oropetium_20150105_11280, Oropetium_20150105_09611, Oropetium_20150105_04092, Oropetium_20150105_02239, Oropetium_20150105_22757, Oropetium_20150105_10821, Oropetium_20150105_16152, Oropetium_20150105_28167, Oropetium_20150105_09916, Oropetium_20150105_19821, Oropetium_20150105_24172, Oropetium_20150105_26927, Oropetium_20150105_02907,
Oropetium_20150105_06222, Oropetium_20150105_01071, Oropetium_20150105_25493, Oropetium_20150105_08134, Oropetium_20150105_04351, Oropetium_20150105_04042, Oropetium_20150105_03029, Oropetium_20150105_02352, Oropetium_20150105_09959, Oropetium_20150105_16646, Oropetium_20150105_06670, Oropetium_20150105_00896, Oropetium_20150105_00838, Oropetium_20150105_02366, Oropetium_20150105_09379, Oropetium_20150105_07458, Oropetium_20150105_07902, Oropetium_20150105_04401, Oropetium_20150105_06614, Oropetium_20150105_12312, Oropetium_20150105_18856, Oropetium_20150105_10016, Oropetium_20150105_08259, Oropetium_20150105_19888, Oropetium_20150105_26847,
Oropetium_20150105_01867, Oropetium_20150105_15661, Oropetium_20150105_07960, Oropetium_20150105_11728, Oropetium_20150105_03205, Oropetium_20150105_03538, Oropetium_20150105_20683, Oropetium_20150105_20423, Oropetium_20150105_13735, Oropetium_20150105_07340, Oropetium_20150105_04441, Oropetium_20150105_12541, Oropetium_20150105_02803, Oropetium_20150105_20440, Oropetium_20150105_23256, Oropetium_20150105_18416, Oropetium_20150105_27524, Oropetium_20150105_26103, Oropetium_20150105_23969, Oropetium_20150105_20907, Oropetium_20150105_23598, Oropetium_20150105_15060, Oropetium_20150105_06508, Oropetium_20150105_26559, Oropetium_20150105_23307,
Oropetium_20150105_10774, Oropetium_20150105_08732, Oropetium_20150105_15856, Oropetium_20150105_28003, Oropetium_20150105_25696, Oropetium_20150105_07392, Oropetium_20150105_11987, Oropetium_20150105_10423, Oropetium_20150105_16116, Oropetium_20150105_11576, Oropetium_20150105_04137, Oropetium_20150105_28134, Oropetium_20150105_09909, Oropetium_20150105_02822, Oropetium_20150105_26579, Oropetium_20150105_15965, Oropetium_20150105_26555
